# Solute transport > carrier-mediated transport > MFS superfamily > nitrate transporter (NRT2)

Organism: Spirodela polyrhiza
Source: MapMan bin assignment (PLAZA 5.0)

Genes assigned to this bin (2):
- Spipo19G0017400
- Spipo8G0057400

Identifier: 24.2.2.10
Parent bin: Solute transport > carrier-mediated transport > MFS superfamily
